Mycobactin biosynthesis in Mycobacterium pseudokansasii

Class: Siderophore biosynthesis. Proteins placed by automatic annotation (unreviewed entries).

Other members. Genes: mbtK_1 (LAUMK142_01591, A0A498QNI0), lgrD_2 (LAUMK142_03773, A0A498QRM9), lgrD_1 (LAUMK142_00988, A0A498QRQ2), mbtB_1 (LAUMK142_03772, A0A498QUH6), mbtK_2 (LAUMK142_04228, A0A498QV63), srfAB (LAUMK142_03284, A0A498QVP5), dhbF_3 (LAUMK142_03774, A0A498QVY9), dhbF_2 (LAUMK142_03275, A0A498QW42), lgrD_3 (LAUMK142_04225, A0A498QW49), pksJ_2 (LAUMK142_04942, A0A498QXE2), dhbF_4 (LAUMK142_04224, A0A498QXH9), tycC (LAUMK142_04907, A0A498QY01), dhbF_5 (LAUMK142_05370, A0A498QZ89), cmdD_2 (LAUMK142_05452, A0A498QZH2), iucB (LAUMK142_03775, A0A498QZQ8)
